A KEGG organism pathway
Organism: Xenorhabdus nematophila ATCC 19061 (Prokaryotes > Bacteria > Enterobacteria > Xenorhabdus)
Derived from the reference map by orthology, which does not show that the pathway is active here.

[Genes]
rpoA (XNC1_0343): RNA polymerase, alpha subunit [K03040; EC 2.7.7.6]
rpoB (XNC1_4379): RNA polymerase, beta subunit [K03043; EC 2.7.7.6]
rpoC (XNC1_4380): RNA polymerase, beta prime subunit [K03046; EC 2.7.7.6]
rpoZ (XNC1_4511): RNA polymerase, omega subunit [K03060; EC 2.7.7.6]

The pathway described above: RNA polymerase - Xenorhabdus nematophila ATCC 19061
KEGG pathway xne03020
Class: Genetic Information Processing > Transcription
